Pathway: Peptidoglycan biosynthesis - Vibrio neocaledonicus
KEGG pathway vnl00550
Organism: Vibrio neocaledonicus (Prokaryotes > Bacteria > other Gammaproteobacteria > Vibrio)
Derived from the reference map by orthology, which does not show that the pathway is active here.
Only part of this genome's gene assignments is listed here.
Class: Metabolism > Glycan biosynthesis and metabolism

Peptidoglycan is a macromolecule made of long aminosugar strands cross-linked by short peptides. It forms the cell wall in bacteria surrounding the cytoplasmic membrane. The glycan strands are typically comprised of repeating N-acetylglucosamine (GlcNAc) and N-acetylmuramic acid (MurNAc) disaccharides. Each MurNAc is linked to a peptide of three to five amino acid residues. Disaccharide subunits are first assembled on the cytoplasmic side of the bacterial membrane on a polyisoprenoid anchor (lipid I and II). Polymerization of disaccharide subunits by transglycosylases and cross-linking of glycan strands by transpeptidases occur on the other side of the membrane. Bacterial cell wall biosynthesis inhibitors form a major class of antibiotics.

## Reactions
* UDP-N-acetyl-alpha-D-glucosamine => UDP-N-acetyl-3-(1-carboxyvinyl)-D-glucosamine. Phosphoenolpyruvate + UDP-N-acetyl-alpha-D-glucosamine <=> UDP-N-acetyl-3-(1-carboxyvinyl)-D-glucosamine + Orthophosphate (R00660, EC 2.5.1.7). Catalysed by UDP-N-acetylglucosamine 1-carboxyvinyltransferase: murA (D3H41_14465).
* UDP-N-acetyl-3-(1-carboxyvinyl)-D-glucosamine => UDP-N-acetylmuramate. UDP-N-acetylmuramate + NAD+ <=> UDP-N-acetyl-3-(1-carboxyvinyl)-D-glucosamine + NADH + H+ (R03191, EC 1.3.1.98). Catalysed by UDP-N-acetylmuramate dehydrogenase: D3H41_15875.
* UDP-N-acetylmuramate => UDP-N-acetylmuramoyl-L-alanine. ATP + UDP-N-acetylmuramate + L-Alanine <=> ADP + Orthophosphate + UDP-N-acetylmuramoyl-L-alanine (R03193, EC 6.3.2.8). Catalysed by UDP-N-acetylmuramate--alanine ligase: D3H41_02150.
* UDP-N-acetylmuramoyl-L-alanine => UDP-N-acetylmuramoyl-L-alanyl-D-glutamate. ATP + UDP-N-acetylmuramoyl-L-alanine + D-Glutamate <=> ADP + Orthophosphate + UDP-N-acetylmuramoyl-L-alanyl-D-glutamate (R02783, EC 6.3.2.9). Catalysed by UDP-N-acetylmuramoylalanine--D-glutamate ligase: D3H41_02135.
* UDP-N-acetylmuramoyl-L-alanyl-gamma-D-glutamyl-L-lysine + D-Alanyl-D-alanine => UDPMurNAc(oyl-L-Ala-D-gamma-Glu-L-Lys-D-Ala-D-Ala). ATP + UDP-N-acetylmuramoyl-L-alanyl-gamma-D-glutamyl-L-lysine + D-Alanyl-D-alanine <=> ADP + Orthophosphate + UDPMurNAc(oyl-L-Ala-D-gamma-Glu-L-Lys-D-Ala-D-Ala) (R04573, EC 6.3.2.10). Catalysed by UDP-N-acetylmuramoyl-tripeptide--D-alanyl-D-alanine ligase: murF (D3H41_02125).
* UDPMurNAc(oyl-L-Ala-D-gamma-Glu-L-Lys-D-Ala-D-Ala) + di-trans,poly-cis-Undecaprenyl phosphate => MurAc(oyl-L-Ala-D-gamma-Glu-L-Lys-D-Ala-D-Ala)-diphospho-undecaprenol. UDPMurNAc(oyl-L-Ala-D-gamma-Glu-L-Lys-D-Ala-D-Ala) + di-trans,poly-cis-Undecaprenyl phosphate <=> UMP + MurAc(oyl-L-Ala-D-gamma-Glu-L-Lys-D-Ala-D-Ala)-diphospho-undecaprenol (R05629, EC 2.7.8.13). Catalysed by phospho-N-acetylmuramoyl-pentapeptide-transferase: D3H41_02130.
* MurAc(oyl-L-Ala-D-gamma-Glu-L-Lys-D-Ala-D-Ala)-diphospho-undecaprenol => Undecaprenyl-diphospho-N-acetylmuramoyl-(N-acetylglucosamine)-L-alanyl-gamma-D-glutamyl-L-lysyl-D-alanyl-D-alanine. MurAc(oyl-L-Ala-D-gamma-Glu-L-Lys-D-Ala-D-Ala)-diphospho-undecaprenol + UDP-N-acetyl-alpha-D-glucosamine <=> Undecaprenyl-diphospho-N-acetylmuramoyl-(N-acetylglucosamine)-L-alanyl-gamma-D-glutamyl-L-lysyl-D-alanyl-D-alanine + UDP (R05662, EC 2.4.1.227). Catalysed by UDP-N-acetylglucosamine--N-acetylmuramyl-(pentapeptide) pyrophosphoryl-undecaprenol N-acetylglucosamine transferase: murG (D3H41_02145).
* UDP-N-acetylmuramoyl-L-alanyl-D-glutamate => UDP-N-acetylmuramoyl-L-alanyl-gamma-D-glutamyl-meso-2,6-diaminopimelate. ATP + UDP-N-acetylmuramoyl-L-alanyl-D-glutamate + meso-2,6-Diaminoheptanedioate <=> ADP + Orthophosphate + UDP-N-acetylmuramoyl-L-alanyl-gamma-D-glutamyl-meso-2,6-diaminopimelate (R02788, EC 6.3.2.13). Catalysed by UDP-N-acetylmuramoyl-L-alanyl-D-glutamate--2,6-diaminopimelate ligase: D3H41_02120.
* UDP-N-acetylmuramoyl-L-alanyl-gamma-D-glutamyl-meso-2,6-diaminopimelate + D-Alanyl-D-alanine => UDP-N-acetylmuramoyl-L-alanyl-D-glutamyl-6-carboxy-L-lysyl-D-alanyl-D-alanine. ATP + UDP-N-acetylmuramoyl-L-alanyl-gamma-D-glutamyl-meso-2,6-diaminopimelate + D-Alanyl-D-alanine <=> ADP + Orthophosphate + UDP-N-acetylmuramoyl-L-alanyl-D-glutamyl-6-carboxy-L-lysyl-D-alanyl-D-alanine (R04617, EC 6.3.2.10). Catalysed by UDP-N-acetylmuramoyl-tripeptide--D-alanyl-D-alanine ligase: murF.
* UDP-N-acetylmuramoyl-L-alanyl-D-glutamyl-6-carboxy-L-lysyl-D-alanyl-D-alanine + di-trans,poly-cis-Undecaprenyl phosphate => Undecaprenyl-diphospho-N-acetylmuramoyl-L-alanyl-D-glutamyl-meso-2,6-diaminopimeloyl-D-alanyl-D-alanine. UDP-N-acetylmuramoyl-L-alanyl-D-glutamyl-6-carboxy-L-lysyl-D-alanyl-D-alanine + di-trans,poly-cis-Undecaprenyl phosphate <=> UMP + Undecaprenyl-diphospho-N-acetylmuramoyl-L-alanyl-D-glutamyl-meso-2,6-diaminopimeloyl-D-alanyl-D-alanine (R05630, EC 2.7.8.13). Catalysed by phospho-N-acetylmuramoyl-pentapeptide-transferase: D3H41_02130.
* Undecaprenyl-diphospho-N-acetylmuramoyl-L-alanyl-D-glutamyl-meso-2,6-diaminopimeloyl-D-alanyl-D-alanine => Undecaprenyl-diphospho-N-acetylmuramoyl-(N-acetylglucosamine)-L-alanyl-D-glutamyl-meso-2,6-diaminopimeloyl-D-alanyl-D-alanine. Undecaprenyl-diphospho-N-acetylmuramoyl-L-alanyl-D-glutamyl-meso-2,6-diaminopimeloyl-D-alanyl-D-alanine + UDP-N-acetyl-alpha-D-glucosamine <=> Undecaprenyl-diphospho-N-acetylmuramoyl-(N-acetylglucosamine)-L-alanyl-D-glutamyl-meso-2,6-diaminopimeloyl-D-alanyl-D-alanine + UDP (R05032, EC 2.4.1.227). Catalysed by UDP-N-acetylglucosamine--N-acetylmuramyl-(pentapeptide) pyrophosphoryl-undecaprenol N-acetylglucosamine transferase: murG.
* UDP-N-acetyl-3-(1-carboxyvinyl)-D-glucosamine => UDP-N-acetylmuramate. UDP-N-acetylmuramate + NADP+ <=> UDP-N-acetyl-3-(1-carboxyvinyl)-D-glucosamine + NADPH + H+ (R03192, EC 1.3.1.98). Catalysed by UDP-N-acetylmuramate dehydrogenase: D3H41_15875.
* D-Alanine <=> D-Alanyl-D-alanine. ATP + 2 D-Alanine <=> ADP + Orthophosphate + D-Alanyl-D-alanine (R01150, EC 6.3.2.4). Catalysed by D-alanine-D-alanine ligase: D3H41_18340.
* trans,trans-Farnesyl diphosphate => di-trans,poly-cis-Undecaprenyl diphosphate. trans,trans-Farnesyl diphosphate + 8 Isopentenyl diphosphate <=> di-trans,poly-cis-Undecaprenyl diphosphate + 8 Diphosphate (R06447, EC 2.5.1.31). Catalysed by undecaprenyl diphosphate synthase: D3H41_12570.
* di-trans,poly-cis-Undecaprenyl diphosphate => di-trans,poly-cis-Undecaprenyl phosphate. di-trans,poly-cis-Undecaprenyl diphosphate + H2O <=> di-trans,poly-cis-Undecaprenyl phosphate + Orthophosphate (R05627, EC 3.6.1.27). Catalysed by undecaprenyl-diphosphatase: D3H41_01905; undecaprenyl-diphosphatase: D3H41_01735.

## Other genes on the map
* D3H41_02115: peptidoglycan glycosyltransferase FtsI [K03587; EC 3.4.16.4]
* ftsW (D3H41_02140): peptidoglycan glycosyltransferase [K03588; EC 2.4.99.28]
* D3H41_23195: monofunctional biosynthetic peptidoglycan transglycosylase [K03814; EC 2.4.99.28]
* mrcB (D3H41_13495): penicillin-binding protein 1B [K05365; EC 2.4.99.28, 3.4.16.4]
* D3H41_14960: PBP1A family penicillin-binding protein [K05366; EC 2.4.99.28, 3.4.16.4]
* mrdA (D3H41_03615): penicillin-binding protein 2 [K05515; EC 3.4.16.4]
* rodA (D3H41_03610): peptidoglycan glycosyltransferase [K05837; EC 2.4.99.28]
* rodA (D3H41_22460): peptidoglycan glycosyltransferase [K05837; EC 2.4.99.28]
* D3H41_03600: D-alanyl-D-alanine carboxypeptidase [K07258; EC 3.4.16.4]
* D3H41_20565: D-alanyl-D-alanine carboxypeptidase [K07258; EC 3.4.16.4]
* D3H41_23330: D-alanyl-D-alanine carboxypeptidase [K07258; EC 3.4.16.4]
* D3H41_13350: serine-type D-Ala-D-Ala carboxypeptidase [K07259; EC 3.4.16.4, 3.4.21.-]
